NAD(+) biosynthesis in Actinomadura geliboluensis

Class: Cofactor biosynthesis. Proteins placed by automatic annotation (unreviewed entries).

Sub-pathway: nicotinate D-ribonucleotide from nicotinate
Step 1 of 1: nicotinate phosphoribosyltransferase (EC 6.3.4.21). Genes: ETD96_31205 (A0A5S4GFF9), ETD96_00710 (A0A5S4HKH3)
  5-phospho-alpha-D-ribose 1-diphosphate + nicotinate + ATP + H2O = nicotinate beta-D-ribonucleotide + ADP + phosphate + diphosphate [RHEA:36163]

Sub-pathway: quinolinate from L-kynurenine
Step 2 of 3: kynureninase (EC 3.7.1.3). Genes: kynU (ETD96_28655, A0A5S4GJE7)
  3-hydroxy-L-kynurenine + H2O = 3-hydroxyanthranilate + L-alanine + H(+) [RHEA:25143]
  L-kynurenine + H2O = anthranilate + L-alanine + H(+) [RHEA:16813]
Step 3 of 3: 3-hydroxyanthranilate 3,4-dioxygenase (EC 1.13.11.6). Genes: nbaC (ETD96_28645, A0A5S4GK17)
  3-hydroxyanthranilate + O2 = (2Z,4Z)-2-amino-3-carboxymuconate 6-semialdehyde [RHEA:17953]

Sub-pathway: quinolinate from iminoaspartate
Step 1 of 1: quinolinate synthase (EC 2.5.1.72). Genes: nadA (ETD96_26800, A0A5S4H4D3)
  iminosuccinate + dihydroxyacetone phosphate = quinolinate + phosphate + 2 H2O + H(+) [RHEA:25888]

Sub-pathway: nicotinate D-ribonucleotide from quinolinate
Step 1 of 1: nicotinate-nucleotide diphosphorylase (carboxylating) (EC 2.4.2.19). Genes: ETD96_31800 (A0A5S4GEF9)
  nicotinate beta-D-ribonucleotide + CO2 + diphosphate = quinolinate + 5-phospho-alpha-D-ribose 1-diphosphate + 2 H(+) [RHEA:12733]

Sub-pathway: deamido-NAD(+) from nicotinate D-ribonucleotide
Step 1 of 1: nicotinate-nucleotide adenylyltransferase (EC 2.7.7.18). Genes: nadD (ETD96_23865, A0A5S4H8B0)
  nicotinate beta-D-ribonucleotide + ATP + H(+) = deamido-NAD(+) + diphosphate [RHEA:22860]

Sub-pathway: NAD(+) from deamido-NAD(+) (ammonia route)
Step 1 of 1: NAD(+) synthase (EC 6.3.1.5). Genes: nadE (ETD96_24240, A0A5S4GPI1)
  deamido-NAD(+) + NH4(+) + ATP = AMP + diphosphate + NAD(+) + H(+) [RHEA:21188]

Not placed at a step:
Other members. Genes: ETD96_35000 (A0A5S4G9Q3)
